Organism: Methanocaldococcus villosus KIN24-T80. Proteins placed by automatic annotation (unreviewed entries).

Sub-pathway: S-adenosylmethioninamine from S-adenosyl-L-methionine
Step 1 of 1: adenosylmethionine decarboxylase (EC 4.1.1.50). Genes: speH (J422_03843, N6UUX5)
  S-adenosyl-L-methionine + H(+) = S-adenosyl 3-(methylsulfanyl)propylamine + CO2 [RHEA:15981]

Pathway: S-adenosylmethioninamine biosynthesis (amine and polyamine biosynthesis) in Methanocaldococcus villosus KIN24-T80.
